Arginine and proline metabolism - Sulfitobacter alexandrii
KEGG pathway suam00330
Organism: Sulfitobacter alexandrii (Prokaryotes > Bacteria > Alphaproteobacteria > Sulfitobacter)
Genes are placed on KEGG's reference pathway by orthology. The organism may not use every step.
Class: Metabolism > Amino acid metabolism

Proline biosynthesis, glutamate => proline (module M00015, complete in this genome)
(1) L-Glutamate => L-Glutamyl 5-phosphate. ATP + L-Glutamate <=> ADP + L-Glutamyl 5-phosphate (R00239, EC 2.7.2.11). Catalysed by glutamate 5-kinase: BOO69_08670.
(2) L-Glutamyl 5-phosphate => L-Glutamate 5-semialdehyde. L-Glutamate 5-semialdehyde + Orthophosphate + NADP+ <=> L-Glutamyl 5-phosphate + NADPH + H+ (R03313, EC 1.2.1.41). Catalysed by glutamate-5-semialdehyde dehydrogenase: BOO69_08665.
(3) L-Glutamate 5-semialdehyde <=> (S)-1-Pyrroline-5-carboxylate. L-Glutamate 5-semialdehyde <=> (S)-1-Pyrroline-5-carboxylate + H2O (R03314). Non-enzymatic.
(4) (S)-1-Pyrroline-5-carboxylate <=> L-Proline. L-Proline + NADP+ <=> (S)-1-Pyrroline-5-carboxylate + NADPH + H+ (R01251, EC 1.5.1.2). Catalysed by pyrroline-5-carboxylate reductase: BOO69_04145, BOO69_09020.

Polyamine biosynthesis, arginine => ornithine => putrescine (module M00134, complete in this genome)
(1) L-Arginine => L-Ornithine. L-Arginine + H2O <=> L-Ornithine + Urea (R00551, EC 3.5.3.1). Catalysed by arginase: BOO69_09395.
(2) L-Ornithine => Putrescine. L-Ornithine <=> Putrescine + CO2 (R00670, EC 4.1.1.17). Catalysed by ornithine decarboxylase: BOO69_15755.

Proline degradation, proline => glutamate (module M00970, complete in this genome)
(1) L-Proline => (S)-1-Pyrroline-5-carboxylate. L-Proline + Quinone <=> (S)-1-Pyrroline-5-carboxylate + Hydroquinone (R01253, EC 1.5.5.2). Catalysed by RHH-type transcriptional regulator, proline utilization regulon repressor / proline dehydrogenase / delta 1-pyrroline-5-carboxylate dehydrogenase: BOO69_12495.
(2) (S)-1-Pyrroline-5-carboxylate <=> L-Glutamate 5-semialdehyde. L-Glutamate 5-semialdehyde <=> (S)-1-Pyrroline-5-carboxylate + H2O (R03314). Non-enzymatic.
(3) L-Glutamate 5-semialdehyde => L-Glutamate. L-Glutamate 5-semialdehyde + NADP+ + H2O <=> L-Glutamate + NADPH + H+ (R13148, EC 1.2.1.88). Catalysed by RHH-type transcriptional regulator, proline utilization regulon repressor / proline dehydrogenase / delta 1-pyrroline-5-carboxylate dehydrogenase: BOO69_12495.

GABA biosynthesis, prokaryotes, putrescine => GABA (module M00136, partly present)
(1) Putrescine => gamma-L-Glutamylputrescine. Reaction R07414. No gene is listed for this step.
(2) gamma-L-Glutamylputrescine => gamma-Glutamyl-gamma-aminobutyraldehyde. gamma-L-Glutamylputrescine + H2O + Oxygen <=> gamma-Glutamyl-gamma-aminobutyraldehyde + Ammonia + Hydrogen peroxide (R07415, EC 1.4.3.-). Catalysed by gamma-glutamylputrescine oxidase: BOO69_05505.
(3) gamma-Glutamyl-gamma-aminobutyraldehyde => 4-(L-gamma-Glutamylamino)butanoate. gamma-Glutamyl-gamma-aminobutyraldehyde + NAD+ + H2O <=> 4-(L-gamma-Glutamylamino)butanoate + NADH + H+ (R07417, EC 1.2.1.99). Catalysed by 4-(gamma-glutamylamino)butanal dehydrogenase: BOO69_11065. Alternatively: gamma-Glutamyl-gamma-aminobutyraldehyde + NADP+ + H2O <=> 4-(L-gamma-Glutamylamino)butanoate + NADPH + H+ (R07418, EC 1.2.1.99). Catalysed by 4-(gamma-glutamylamino)butanal dehydrogenase: BOO69_11065.
(4) 4-(L-gamma-Glutamylamino)butanoate => 4-Aminobutanoate. Reaction R07419. No gene is listed for this step.

Further reactions
Agmatine => Putrescine. Agmatine + H2O <=> Putrescine + Urea (R01157, EC 3.5.3.11). Catalysed by agmatinase: BOO69_10060.
N4-Acetylaminobutanal => 4-Acetamidobutanoate. N4-Acetylaminobutanal + NAD+ + H2O <=> 4-Acetamidobutanoate + NADH + H+ (R05050, EC 1.2.1.3). Catalysed by aldehyde dehydrogenase (NAD+): BOO69_16395, BOO69_16530.
(S)-1-Pyrroline-5-carboxylate <=> L-Proline. L-Proline + NAD+ <=> (S)-1-Pyrroline-5-carboxylate + NADH + H+ (R01248, EC 1.5.1.2). Catalysed by pyrroline-5-carboxylate reductase: BOO69_04145, BOO69_09020.
4-Guanidinobutanamide => 4-Guanidinobutanoate. 4-Guanidinobutanamide + H2O <=> 4-Guanidinobutanoate + Ammonia (R03180, EC 3.5.1.4). Catalysed by amidase: BOO69_00525, BOO69_09805, BOO69_14230, BOO69_19065.
4-Guanidinobutanoate <=> 4-Aminobutanoate. 4-Guanidinobutanoate + H2O <=> 4-Aminobutanoate + Urea (R01990, EC 3.5.3.7). Catalysed by guanidinobutyrase: BOO69_10055.
L-Arginine => 5-Guanidino-2-oxopentanoate. L-Arginine + Pyruvate <=> 5-Guanidino-2-oxopentanoate + L-Alanine (R08197, EC 2.6.1.84). Catalysed by arginine:pyruvate transaminase: BOO69_10325.
5-Guanidino-2-oxopentanoate => 4-Guanidinobutanal. 5-Guanidino-2-oxopentanoate <=> 4-Guanidinobutanal + CO2 (R03178, EC 4.1.1.75). Catalysed by 5-guanidino-2-oxopentanoate decarboxylase: BOO69_05960.
4-Aminobutyraldehyde => 4-Aminobutanoate. 4-Aminobutyraldehyde + NADP+ + H2O <=> 4-Aminobutanoate + NADPH + H+ (R01986, EC 1.2.1.3). Catalysed by aldehyde dehydrogenase (NAD+): BOO69_16395, BOO69_16530.
4-Aminobutyraldehyde => 4-Aminobutanoate. 4-Aminobutyraldehyde + NAD+ + H2O <=> 4-Aminobutanoate + NADH + H+ (R02549, EC 1.2.1.3). Catalysed by aldehyde dehydrogenase (NAD+): BOO69_16395, BOO69_16530.
Putrescine => 4-Aminobutyraldehyde. Putrescine + Pyruvate <=> 4-Aminobutyraldehyde + L-Alanine (R08714, EC 2.6.1.113). Catalysed by putrescine---pyruvate transaminase: BOO69_17425.
Creatine => Urea + Sarcosine. Creatine + H2O <=> Sarcosine + Urea (R01566, EC 3.5.3.3). Catalysed by creatinase: BOO69_10895.
Creatinine <=> Creatine. Creatinine + H2O <=> Creatine (R01884, EC 3.5.2.10). Catalysed by creatinine amidohydrolase: BOO69_05430, BOO69_12455.
Creatinine => N-Methylhydantoin. Creatinine + H2O <=> N-Methylhydantoin + Ammonia (R02922, EC 3.5.4.21). Catalysed by cytosine/creatinine deaminase: BOO69_12450, BOO69_13870.
N-Methylhydantoin <=> N-Carbamoylsarcosine. ATP + N-Methylhydantoin + 2 H2O <=> ADP + Orthophosphate + N-Carbamoylsarcosine (R03187, EC 3.5.2.14). Catalysed by N-methylhydantoinase A: BOO69_17330, BOO69_19015; N-methylhydantoinase B: BOO69_08930, BOO69_17325, BOO69_19010.
L-Glutamate 5-semialdehyde => L-Glutamate. L-Glutamate 5-semialdehyde + NAD+ + H2O <=> L-Glutamate + NADH + H+ (R00245, EC 1.2.1.88). Catalysed by RHH-type transcriptional regulator, proline utilization regulon repressor / proline dehydrogenase / delta 1-pyrroline-5-carboxylate dehydrogenase: BOO69_12495.
(S)-1-Pyrroline-5-carboxylate => L-Glutamate. (S)-1-Pyrroline-5-carboxylate + NAD+ + 2 H2O <=> L-Glutamate + NADH + H+ (R00707, EC 1.2.1.88). Catalysed by RHH-type transcriptional regulator, proline utilization regulon repressor / proline dehydrogenase / delta 1-pyrroline-5-carboxylate dehydrogenase: BOO69_12495.
L-1-Pyrroline-3-hydroxy-5-carboxylate => Hydroxyproline. Hydroxyproline + NAD+ <=> L-1-Pyrroline-3-hydroxy-5-carboxylate + NADH + H+ (R03291, EC 1.5.1.2). Catalysed by pyrroline-5-carboxylate reductase: BOO69_04145, BOO69_09020.
L-1-Pyrroline-3-hydroxy-5-carboxylate => Hydroxyproline. Hydroxyproline + NADP+ <=> L-1-Pyrroline-3-hydroxy-5-carboxylate + NADPH + H+ (R03293, EC 1.5.1.2). Catalysed by pyrroline-5-carboxylate reductase: BOO69_04145, BOO69_09020.
L-4-Hydroxyglutamate semialdehyde => L-erythro-4-Hydroxyglutamate. L-erythro-4-Hydroxyglutamate + NADH + H+ <=> L-4-Hydroxyglutamate semialdehyde + NAD+ + H2O (R05051, EC 1.2.1.88). Catalysed by RHH-type transcriptional regulator, proline utilization regulon repressor / proline dehydrogenase / delta 1-pyrroline-5-carboxylate dehydrogenase: BOO69_12495.
L-erythro-4-Hydroxyglutamate => (4R)-4-Hydroxy-2-oxoglutarate. L-erythro-4-Hydroxyglutamate + 2-Oxoglutarate <=> (4R)-4-Hydroxy-2-oxoglutarate + L-Glutamate (R05052, EC 2.6.1.1). Catalysed by aspartate aminotransferase: BOO69_05335, BOO69_17310, BOO69_18100; aspartate aminotransferase: BOO69_01015.
L-erythro-4-Hydroxyglutamate => (4R)-4-Hydroxy-2-oxoglutarate. D-Aspartate + (4R)-4-Hydroxy-2-oxoglutarate <=> Oxaloacetate + L-erythro-4-Hydroxyglutamate (R05053, EC 2.6.1.21). Catalysed by D-alanine transaminase: BOO69_01395.
L-1-Pyrroline-3-hydroxy-5-carboxylate => L-erythro-4-Hydroxyglutamate. L-1-Pyrroline-3-hydroxy-5-carboxylate + NAD+ + 2 H2O <=> L-erythro-4-Hydroxyglutamate + NADH + H+ (R04444, EC 1.2.1.88). Catalysed by RHH-type transcriptional regulator, proline utilization regulon repressor / proline dehydrogenase / delta 1-pyrroline-5-carboxylate dehydrogenase: BOO69_12495.
L-1-Pyrroline-3-hydroxy-5-carboxylate => L-erythro-4-Hydroxyglutamate. L-1-Pyrroline-3-hydroxy-5-carboxylate + NADP+ + 2 H2O <=> L-erythro-4-Hydroxyglutamate + NADPH + H+ (R04445, EC 1.2.1.88). Catalysed by RHH-type transcriptional regulator, proline utilization regulon repressor / proline dehydrogenase / delta 1-pyrroline-5-carboxylate dehydrogenase: BOO69_12495.
L-Ornithine <=> L-Proline. L-Ornithine <=> L-Proline + Ammonia (R00671, EC 4.3.1.12). Catalysed by ornithine cyclodeaminase: BOO69_09400.
Peptide => L-Proline. Peptide + H2O <=> L-Proline + Peptide (R00135, EC 3.4.11.5). Catalysed by proline iminopeptidase: BOO69_18325.

Modules complete in this genome
Polyamine biosynthesis, arginine => ornithine => putrescine (M00134)
Proline biosynthesis, glutamate => proline (M00015)
Proline degradation, proline => glutamate (M00970)
